Organism: Oceanithermus profundus DSM 14977, genome GCF_000183745.1 (Deinococcota); 2 of 18 orthologous groups of one pathway present.

- VirB4, Type IV secretion system ATPase VirB4 (COG3451): OCEPR_RS11810 (WP_041554953.1, 822 aa)
- VirD4, Type IV secretion/DNA transfer system ATPase VirD4/TraG/TraD (COG3505): OCEPR_RS11795 (WP_013449770.1, 812 aa)
Not found in this genome: VirB1 (COG6031), VirB2 (COG3838), VirB3 (COG3702), VirB5 (COG6032), VirB6 (COG3704), VirB7 (COG6033), VirB8 (COG3736), VirB9 (COG3504), VirB10 (COG2948), VirB11 (COG0630), VirD2 (COG3843), VirJ (COG3946), TraF (COG4959), TrbD (COG5268), TrbF (COG3701), TrbL (COG3846)

Pathway or system: Type IV secretion system.
